# AMELY
Organism: Sus scrofa

Receptors in cell-cell communication lists:
CD63: listed by ConnectomeDB2025; inferred from the human pair; PMID 17708745